L-methionine biosynthesis via de novo pathway in Cucurbita moschata

Class: Amino-acid biosynthesis. Proteins placed by automatic annotation (unreviewed entries).

Sub-pathway: L-homoserine from L-aspartate
Step 1 of 3: aspartate kinase (EC 2.7.2.4). Genes: LOC111445462 (A0A6J1FGG9), LOC111464214 (A0A6J1HJT9)
  L-aspartate + ATP = 4-phospho-L-aspartate + ADP [RHEA:23776]
Step 1 of 3: aspartate kinase (EC 2.7.2.4); homoserine dehydrogenase (EC 1.1.1.3). Genes: LOC111432698 (A0A6J1EC36)
  L-aspartate + ATP = 4-phospho-L-aspartate + ADP [RHEA:23776]
  L-homoserine + NADP(+) = L-aspartate 4-semialdehyde + NADPH + H(+) [RHEA:15761]
Step 2 of 3: aspartate-semialdehyde dehydrogenase (EC 1.2.1.11). Genes: LOC111446872 (A0A6J1FLE6), LOC111447931 (A0A6J1FS25)
  L-aspartate 4-semialdehyde + phosphate + NADP(+) = 4-phospho-L-aspartate + NADPH + H(+) [RHEA:24284]
Step 3 of 3: homoserine dehydrogenase (EC 1.1.1.3). Genes: LOC111461312 (A0A6J1H9G7)
  L-homoserine + NADP(+) = L-aspartate 4-semialdehyde + NADPH + H(+) [RHEA:15761]

Sub-pathway: L-methionine from L-homocysteine (MetE route)
Step 1 of 1: 5-methyltetrahydropteroyltriglutamate--homocysteine S-methyltransferase (EC 2.1.1.14). Genes: LOC111436991 (A0A6J1EVN5), LOC111441678 (A0A6J1F226), LOC111445267 (A0A6J1FGG1), LOC111461556 (A0A6J1HAA9)
  5-methyltetrahydropteroyltri-L-glutamate + L-homocysteine = tetrahydropteroyltri-L-glutamate + L-methionine [RHEA:21196]
